methylerythritol phosphate pathway II

Organism: Lactuca sativa
Source: LettuceCyc enzyme list, placed on PMN pathways by enzyme name (computationally predicted pathway/genome database)

Identifier: PWY-7560
Synonyms: nonmevalonate isopentenyl diphosphate biosynthesis; methylerythritol phosphate degradation; MEP degradation; deoxyxylulose phosphate pathway; DOXP pathway; Rohmer pathway; isopentenyl diphosphate biosynthesis -- mevalonate-independent; nonmevalonate isoprenoid pathway; MEP pathway
Pathway class: Methylerythritol Phosphate Pathways
Linked pathways: pyruvate -> Glycolysis; D-glyceraldehyde 3-phosphate -> Glycolysis; 3-methylbut-3-en-1-yl diphosphate -> geranyl diphosphate biosynthesis -> Polyprenyl Biosynthesis
Evidence in the reference record: computational

Summary (from the reference record of this pathway):
General Background The biosynthesis of isopentenyl diphosphate (IPP) can occur via two distinct routes: the mevalonate pathway I (MVA pathway) and the methylerythritol phosphate pathway I (MEP pathway, this pathway) [PMID 11078528]. In the former, IPP is synthesized from the condensation of three acetyl-CoA molecules; in the MEP pathway IPP is synthesized via the condensation of pyruvate and D-glyceraldehyde 3-phosphate. For many years, the MVA pathway was considered to be the sole source of IPP in all living organisms. However, several inconsistencies led to the discovery of the MEP pathway in bacteria and plants. In plants the MVA pathway is located in the cytosol whilst the MEP pathway is found in plastids. The MEP pathway is present in most eubacteria, unicellular green algae, the chloroplasts of phototrophic organisms and some unicellular eukaryotes related to photosynthetic phyla, such as the Plasmodium parasites [PMID 15473867]. About This Pathway Isopentenyl diphosphate (IPP) and its isomer dimethylallyl diphosphate (DMAPP) are the fundamental units in isoprenoid biosynthesis. Both are produced from D-glyceraldehyde 3-phosphate and pyruvate via this pathway. D-glyceraldehyde-3-phosphate and pyruvate are initially combined to yield 1-deoxy-D-xylulose 5-phosphate (DOXP). DOXP is then rearranged and reduced to generate the pathway's namesake compound, 2-C-methyl-D-erythritol 4-phosphate (MEP). Interestingly, two rather different enzymes, that share no sequence homology, are able to catalyze this reaction - the DXR enzymes, and the DRL (DXR-like) enzymes [PMID 20660776]. In the third reaction MEP is converted into 4-(cytidine 5'-diphospho)-2-C-methyl-D-erythritol, which is subsequently phosphorylated at the 2 position hydroxy group, yielding 2-phospho-4-(cytidine 5'-diphospho)-2-C-methyl-D-erythritol. This product is then converted into 2-C-methyl-D-erythritol-2,4-cyclodiphosphate. Subsequently, it is reduced to generate 1-hydroxy-2-methyl-2-(E)-butenyl 4-diphosphate [PMID 12198182]. This diphosphate compound is converted by a single enzyme into a 5-6:1 ratio of IPP and DMAPP in the final step. In Escherichia coli this ratio is subsequently adjusted to 3:7 by isopentenyl diphosphate isomerase. IPP and DMAPP serve as the basic building blocks of polyisoprenoid biosynthesis. The difference between this pathway variant and the bacterial variant described in methylerythritol phosphate pathway I is the conversion of 1-hydroxy-2-methyl-2-(E)-butenyl 4-diphosphate to 2-C-methyl-D-erythritol-2,4-cyclodiphosphate. In this variant, that enzyme utilizes ferredoxin as the electron donor (EC 1.17.7.1, (E)-4-hydroxy-3-methylbut-2-enyl-diphosphate synthase (ferredoxin)), while in the other variant the enzyme utilizes flavodoxin (EC-1.17.7.b). This pathway, which is not present in humans, is involved in production of phosphate-containing antigens recognized by γ-δ T lymphocytes [PMID 11675382].

Reactions in order:
1. H+ + pyruvate + D-glyceraldehyde 3-phosphate => 1-deoxy-D-xylulose 5-phosphate + CO2 (EC 2.2.1.7; DXS-RXN)
   enzyme: 1-deoxy-D-xylulose-5-phosphate synthase, encoded by LSAT_1_V5_GN_5_32220, LSAT_1_V5_GN_5_50541, LSAT_1_V5_GN_0_46700, LSAT_1_V5_GN_7_51781, LSAT_1_V5_GN_3_63200
2. 1-deoxy-D-xylulose 5-phosphate + NADPH + H+ => 2-C-methyl-D-erythritol 4-phosphate + NADP+ (EC 1.1.1.267; DXPREDISOM-RXN)
   enzyme: 1-deoxy-D-xylulose 5-phosphate reductoisomerase, encoded by LSAT_1_V5_GN_5_14440, LSAT_1_V5_GN_5_128080, LSAT_1_V5_GN_0_46101, LSAT_1_V5_GN_7_51781, LSAT_1_V5_GN_3_63200, LSAT_1_V5_GN_4_75261
3. H+ + 2-C-methyl-D-erythritol 4-phosphate + CTP => 4-(cytidine 5'-diphospho)-2-C-methyl-D-erythritol + diphosphate (EC 2.7.7.60; 2.7.7.60-RXN)
   enzyme: 2-C-methyl-D-erythritol 4-phosphate cytidylyltransferase, encoded by LSAT_1_V5_GN_9_124861
4. 4-(cytidine 5'-diphospho)-2-C-methyl-D-erythritol + ATP => H+ + 2-phospho-4-(cytidine 5'-diphospho)-2-C-methyl-D-erythritol + ADP (EC 2.7.1.148; 2.7.1.148-RXN)
   enzyme: 4-(cytidine 5'-diphospho)-2-C-methyl-D-erythritol kinase, encoded by LSAT_1_V5_GN_2_36221
5. 2-phospho-4-(cytidine 5'-diphospho)-2-C-methyl-D-erythritol => 2-C-methyl-D-erythritol-2,4-cyclodiphosphate + CMP (EC 4.6.1.12; RXN0-302)
   enzyme: 2-C-methyl-D-erythritol 2,4-cyclodiphosphate synthase, encoded by LSAT_1_V5_GN_6_84980
6. 2-C-methyl-D-erythritol-2,4-cyclodiphosphate + 2 reduced ferredoxin [iron-sulfur] cluster + H+ => (E)-4-hydroxy-3-methylbut-2-en-1-yl diphosphate + 2 oxidized ferredoxin [iron-sulfur] cluster + H2O (EC 1.17.7.1; RXN0-882)
   enzyme: 4-hydroxy-3-methylbut-2-en-1-yl diphosphate synthase, encoded by LSAT_1_V5_GN_2_98360
7. (E)-4-hydroxy-3-methylbut-2-en-1-yl diphosphate + 2 reduced ferredoxin [iron-sulfur] cluster + 2 H+ => 3-methylbut-3-en-1-yl diphosphate + 2 oxidized ferredoxin [iron-sulfur] cluster + H2O (EC 1.17.7.4; ISPH2-RXN)
   enzyme: isopentenyl-diphosphate:NAD(P)+ oxidoreductase, encoded by LSAT_1_V5_GN_4_6280, LSAT_1_V5_GN_7_89821, LSAT_1_V5_GN_7_89801, LSAT_1_V5_GN_3_8461, LSAT_1_V5_GN_9_109300, LSAT_1_V5_GN_8_5720, LSAT_1_V5_GN_4_138921
8. 3-methylbut-3-en-1-yl diphosphate <=> prenyl diphosphate (EC 5.3.3.2; IPPISOM-RXN)
   enzyme: isopentenyl-diphosphate Delta-isomerase, encoded by LSAT_1_V5_GN_3_53241, LSAT_1_V5_GN_6_17241, LSAT_1_V5_GN_3_49001, LSAT_1_V5_GN_8_2340, LSAT_1_V5_GN_2_17540
9. (E)-4-hydroxy-3-methylbut-2-en-1-yl diphosphate + 2 reduced ferredoxin [iron-sulfur] cluster + 2 H+ => prenyl diphosphate + 2 oxidized ferredoxin [iron-sulfur] cluster + H2O (EC 1.17.7.4; RXN0-884)
   enzyme: dimethylallyl-diphosphate:NAD(P)+ oxidoreductase, encoded by LSAT_1_V5_GN_4_6280, LSAT_1_V5_GN_7_89821, LSAT_1_V5_GN_7_89801, LSAT_1_V5_GN_3_8461, LSAT_1_V5_GN_9_109300, LSAT_1_V5_GN_8_5720, LSAT_1_V5_GN_4_138921
   follows step 6

Genes (25): LSAT_1_V5_GN_5_32220, LSAT_1_V5_GN_5_50541, LSAT_1_V5_GN_0_46700, LSAT_1_V5_GN_7_51781, LSAT_1_V5_GN_3_63200, LSAT_1_V5_GN_5_14440, LSAT_1_V5_GN_5_128080, LSAT_1_V5_GN_0_46101, LSAT_1_V5_GN_4_75261, LSAT_1_V5_GN_9_124861, LSAT_1_V5_GN_2_36221, LSAT_1_V5_GN_6_84980, LSAT_1_V5_GN_2_98360, LSAT_1_V5_GN_4_6280, LSAT_1_V5_GN_7_89821, LSAT_1_V5_GN_7_89801, LSAT_1_V5_GN_3_8461, LSAT_1_V5_GN_9_109300, LSAT_1_V5_GN_8_5720, LSAT_1_V5_GN_4_138921, LSAT_1_V5_GN_3_53241, LSAT_1_V5_GN_6_17241, LSAT_1_V5_GN_3_49001, LSAT_1_V5_GN_8_2340, LSAT_1_V5_GN_2_17540
